MapMan bin: Photosynthesis > carbon dioxide-bicarbonate interconversion > alpha-type carbonic anhydrase
Species: Setaria viridis
Database: MapMan bin assignment (PLAZA 5.0)
Identifier: 1.5.1
Parent bin: Photosynthesis > carbon dioxide-bicarbonate interconversion

Genes assigned to this bin (9):
LOC117834768, LOC117844272, LOC117853879, LOC117855174, LOC117859923, LOC117860067, LOC117861149, LOC117861268, LOC117863058
